Organism: Sus scrofa
Source: Rat Genome Database Pathway Ontology annotations
Evidence codes: ISO sequence orthology

Genes annotated directly: ISO from SMPDB (34):
- SLC12A6 (solute carrier family 12 member 6)
- SLC12A1 (solute carrier family 12 member 1)
- SCNN1A (sodium channel epithelial 1 subunit alpha)
- SLC1A1 (solute carrier family 1 member 1)
- SLC7A6 (solute carrier family 7 member 6)
- SLC14A2 (solute carrier family 14 member 2)
- ATP1A1 (ATPase Na+/K+ transporting subunit alpha 1)
- ATP1A2 (ATPase Na+/K+ transporting subunit alpha 2)
- AQP2 (aquaporin 2)
- SLC38A4 (solute carrier family 38 member 4)
- ATP1B3 (ATPase Na+/K+ transporting subunit beta 3)
- SCNN1B (sodium channel epithelial 1 subunit beta)
- SLC3A2 (solute carrier family 3 member 2)
- SLC12A3 (solute carrier family 12 member 3)
- SLC3A1 (solute carrier family 3 member 1)
- SCNN1D (sodium channel epithelial 1 subunit delta)
- SCNN1G (sodium channel epithelial 1 subunit gamma)
- ATP1B1 (ATPase Na+/K+ transporting subunit beta 1)
- ATP1A4 (ATPase Na+/K+ transporting subunit alpha 4)
- SLC7A9 (solute carrier family 7 member 9)
- ATP1A3 (ATPase Na+/K+ transporting subunit alpha 3)
- FXYD2 (FXYD domain containing ion transport regulator 2)
- SLC7A8 (solute carrier family 7 member 8)
- ATP1B4 (ATPase Na+/K+ transporting family member beta 4)
- SLC22A6 (solute carrier family 22 member 6)
- ATP1B2 (ATPase Na+/K+ transporting subunit beta 2)
- CLCNK (chloride voltage-gated channel K)
- LOC102162270 (large neutral amino acids transporter small subunit 1)
- SLC7A7 (solute carrier family 7 member 7)
- SLC22A2 (solute carrier family 22 member 2)
- SLC6A20 (solute carrier family 6 member 20)
- NR3C2 (nuclear receptor subfamily 3 group C member 2)
- AQP3 (aquaporin 3)
- AQP1 (aquaporin 1)

Pathway: furosemide pharmacodynamics pathway
The pathway of furosemide-target interaction and of the biochemical or physiological responses to drug. The drug blocks the luminal sodium-potassium-chloride symporter in the thick ascending limb of the loop of Henle. Furosemide is used in the treatment of hypertension and edema.  Genetic variations can cause differences in the response of the organism to the drug.
Identifier: PW:0002016
Parent terms: is a furosemide drug pathway
